Organism: Chondrus crispus
Source: MapMan bin assignment (Mercator4 X4, Ensembl Plants 39)

Genes assigned to this bin (1):
- CHC_T00010030001 (bifunctional dihydrofolate reductase (DHFR) and thymidylate synthase (TS))

MapMan bin: Coenzyme metabolism > tetrahydrofolate synthesis > dihydrofolate reductase
Identifier: 7.5.5
Parent bin: Coenzyme metabolism > tetrahydrofolate synthesis
